A KEGG organism pathway
Organism: Hwangdonia lutea (Prokaryotes > Bacteria > Bacteroidota > Hwangdonia)
Projected from a reference pathway through KEGG orthologs, so not all of it need apply to this organism.
Only part of this genome's gene assignments is listed here.

Genes:
- mraY (RNZ46_03700): phospho-N-acetylmuramoyl-pentapeptide-transferase [K01000; EC 2.7.8.13]
- alr (RNZ46_07530): alanine racemase [K01775; EC 5.1.1.1]
- murF (RNZ46_03985): UDP-N-acetylmuramoyl-tripeptide--D-alanyl-D-alanine ligase [K01929; EC 6.3.2.10]
- murG (RNZ46_03685): UDP-N-acetylglucosamine--N-acetylmuramyl-(pentapeptide) pyrophosphoryl-undecaprenol N-acetylglucosamine transferase [K02563; EC 2.4.1.227]
- RNZ46_11295: M15 family metallopeptidase [K08641; EC 3.4.13.22]

Name of this pathway: Vancomycin resistance - Hwangdonia lutea
KEGG pathway hws01502
Class: Human Diseases > Drug resistance: antimicrobial

Vancomycin (VCM) is a glycopeptide antibiotic agent that inhibits the synthesis of peptidolgycan in the production of bacterial cell walls. It is active in most Gram-positive bacteria and acts by binding to the D-Ala-D-Ala C-terminus of pentapeptide, thus blocking the addition of subunits to the peptidoglycan backbone. The resistance to VCM was first described among enterococci in the late 1980s in Europe. Subsequently, vancomycin-resistant enteococci (VRE) have been observed in many countries. The genes encoding resistance are carried on plasmids that can tranfer themselves from cell to cell and on tranponsons that can jump from plamids to the chromosome. Up to now, at least six resistance operon types are characterized, namely VanA, VanB, VanC, VanD, VanE and VanG. The VanA and VanB operons are detected on plasmids or in the chromosome, whereas the rest are found in the chromosome. In addition, Streptomyces, which is non-pathogenic, non-glycopeptide-producing actinomycete, also shows high-level resistance to VCM. In Streptomyces, novel genes (vanK and vanJ) are characterized with no counterparts found in the resistance clusters of pathogenic bacteria. The expression of vancomycin resistance pathway is induced by the VanS-VanR two component system, and D-Ala-D-Lac or D-Ala-D-Ser dipsipeptides are formed in place of D-Ala-D-Ala dipeptide. Thus, VCM cannot bind to pentadepsipeptide[D-Lac] or pentadepsipeptide[D-Ser]. The D-Ala-D-Lac variation shows high levels of resistance to VCM, especially in VanA type, wheras the D-Ala-D-Ser variation shows low levels of resistance. The modified pepidoglycan can interact with cross-linking enzymes (PBPs), thus cell wall is successfully formed.
